Malonyl-CoA biosynthesis in Microcystis panniformis FACHB-1757

Class: Lipid metabolism. Proteins placed by automatic annotation (unreviewed entries).

Sub-pathway: malonyl-CoA from acetyl-CoA
Step 1 of 1: biotin carboxylase (EC 6.3.4.14). Genes: VL20_5781 (A0A0K1S8Y7)
  N(6)-biotinyl-L-lysyl-[protein] + hydrogencarbonate + ATP = N(6)-carboxybiotinyl-L-lysyl-[protein] + ADP + phosphate + H(+) [RHEA:13501]
Step 1 of 1: acetyl-CoA carboxytransferase (EC 2.1.3.15). Genes: accA (VL20_216, A0A0K1RUR1), accD (VL20_949, A0A0K1RWJ7)
  N(6)-carboxybiotinyl-L-lysyl-[protein] + acetyl-CoA = N(6)-biotinyl-L-lysyl-[protein] + malonyl-CoA [RHEA:54728]
